Myo-inositol degradation into acetyl-CoA in Thalassobacillus cyri

Class: Polyol metabolism. Proteins placed by automatic annotation (unreviewed entries).

Sub-pathway: acetyl-CoA from myo-inositol
Step 7 of 7: methylmalonate-semialdehyde dehydrogenase (CoA acylating) (EC 1.2.1.27). Genes: iolA (SAMN05421743_10472, A0A1H4AFR4)
  2-methyl-3-oxopropanoate + NAD(+) + CoA + H2O = propanoyl-CoA + hydrogencarbonate + NADH + H(+) [RHEA:20804]
  3-oxopropanoate + NAD(+) + CoA + H2O = hydrogencarbonate + acetyl-CoA + NADH + H(+) [RHEA:76615]
